Clusters of the STRING functional association network
Organism: Phaseolus vulgaris
Each line gives the genes, then the name.

V7AMZ9_PHAVU, V7AQY1_PHAVU, V7BP73_PHAVU, V7CPC0_PHAVU, V7CSJ4_PHAVU, V7CUN0_PHAVU -> TrkA-N domain, and K(+) efflux antiporter 4/5/6-like
V7AN84_PHAVU, V7BSX4_PHAVU, V7BUA4_PHAVU, V7CDV1_PHAVU, V7D0H8_PHAVU -> Mixed, incl. K+/H+ exchanger, and Water homeostasis
V7AS82_PHAVU, V7ATG1_PHAVU, V7C393_PHAVU, V7CKX3_PHAVU, V7CS86_PHAVU -> Branched-chain amino acid transmembrane transporter activity
V7AD60_PHAVU, V7AE55_PHAVU, V7AK61_PHAVU, V7APG1_PHAVU, V7APY6_PHAVU, V7AQY8_PHAVU, V7AUU3_PHAVU, V7AX73_PHAVU, V7AXY8_PHAVU, V7AZZ9_PHAVU, V7B5U0_PHAVU, V7B5W7_PHAVU, V7B708_PHAVU, V7B939_PHAVU, V7BD27_PHAVU, V7BFR8_PHAVU, V7BHM4_PHAVU, V7BHR7_PHAVU, V7BIT2_PHAVU, V7BK17_PHAVU, V7BK35_PHAVU, V7BKB5_PHAVU, V7BL96_PHAVU, V7BMU8_PHAVU, V7BN05_PHAVU, V7BNC9_PHAVU, V7BPA8_PHAVU, V7BR29_PHAVU, V7BSM7_PHAVU, V7BT98_PHAVU, V7BVR5_PHAVU, V7BVV8_PHAVU, V7BY56_PHAVU, V7BZJ2_PHAVU, V7C574_PHAVU, V7C9I7_PHAVU, V7CA65_PHAVU, V7CB00_PHAVU, V7CGW6_PHAVU, V7CHP3_PHAVU, V7CHR5_PHAVU, V7CN76_PHAVU, V7CUV6_PHAVU, V7CVJ3_PHAVU -> Mixed, incl. TB2/DP1, HVA22 family, and Negative regulation of protein catabolic process
V7AE55_PHAVU, V7AK61_PHAVU, V7APG1_PHAVU, V7AQY8_PHAVU, V7AZZ9_PHAVU, V7B5U0_PHAVU, V7B708_PHAVU, V7BL96_PHAVU, V7BMU8_PHAVU, V7BNC9_PHAVU, V7BR29_PHAVU, V7BY56_PHAVU, V7BZJ2_PHAVU, V7CA65_PHAVU, V7CB00_PHAVU, V7CGW6_PHAVU, V7CHP3_PHAVU, V7CHR5_PHAVU, V7CUV6_PHAVU, V7CVJ3_PHAVU -> TB2/DP1, HVA22 family, and Endoplasmic reticulum membrane fusion
V7AE55_PHAVU, V7AQY8_PHAVU, V7BL96_PHAVU, V7BNC9_PHAVU, V7BR29_PHAVU, V7CA65_PHAVU, V7CB00_PHAVU, V7CGW6_PHAVU, V7CHP3_PHAVU, V7CHR5_PHAVU, V7CUV6_PHAVU, V7CVJ3_PHAVU -> TB2/DP1, HVA22 family, and Endoplasmic reticulum membrane fusion
V7AQY8_PHAVU, V7BL96_PHAVU, V7CA65_PHAVU, V7CHP3_PHAVU, V7CUV6_PHAVU, V7CVJ3_PHAVU -> Endoplasmic reticulum tubular network organization, and TB2/DP1, HVA22 family
V7APG1_PHAVU, V7AZZ9_PHAVU, V7B5U0_PHAVU, V7B708_PHAVU, V7BY56_PHAVU, V7BZJ2_PHAVU -> RHD3/Sey1, and TB2/DP1, HVA22 family
V7AD60_PHAVU, V7APY6_PHAVU, V7AX73_PHAVU, V7B5W7_PHAVU, V7B939_PHAVU, V7BD27_PHAVU, V7BFR8_PHAVU, V7BHM4_PHAVU, V7BHR7_PHAVU, V7BK17_PHAVU, V7BK35_PHAVU, V7BKB5_PHAVU, V7BN05_PHAVU, V7BPA8_PHAVU, V7BSM7_PHAVU, V7BT98_PHAVU, V7BVR5_PHAVU, V7BVV8_PHAVU, V7C574_PHAVU, V7C9I7_PHAVU, V7CN76_PHAVU -> Mixed, incl. Negative regulation of protein catabolic process, and SRP-independent targeting protein 2/TMEM208
V7APY6_PHAVU, V7AX73_PHAVU, V7BFR8_PHAVU, V7BHM4_PHAVU, V7BHR7_PHAVU, V7BKB5_PHAVU, V7BPA8_PHAVU, V7BVV8_PHAVU, V7C9I7_PHAVU, V7CN76_PHAVU -> Negative regulation of protein catabolic process, and SRP-independent targeting protein 2/TMEM208
V7APY6_PHAVU, V7AX73_PHAVU, V7BFR8_PHAVU, V7BKB5_PHAVU, V7C9I7_PHAVU -> SRP-independent targeting protein 2/TMEM208, and Folate-biopterin transporter
V7B5W7_PHAVU, V7B939_PHAVU, V7BN05_PHAVU, V7BVR5_PHAVU, V7C574_PHAVU -> Mixed, incl. Small hydrophilic plant seed protein, and Zein-binding
V7AD56_PHAVU, V7AGN2_PHAVU, V7AJ29_PHAVU, V7AK87_PHAVU, V7ARD8_PHAVU, V7AS74_PHAVU, V7AU23_PHAVU, V7AVB0_PHAVU, V7B233_PHAVU, V7B4T7_PHAVU, V7B9R6_PHAVU, V7BAP3_PHAVU, V7BFH0_PHAVU, V7BH36_PHAVU, V7BHM2_PHAVU, V7BKW2_PHAVU, V7BLR1_PHAVU, V7BQP7_PHAVU, V7BUA9_PHAVU, V7BX53_PHAVU, V7BYV6_PHAVU, V7C3I5_PHAVU, V7C554_PHAVU, V7C9E8_PHAVU, V7CAW6_PHAVU, V7CEI8_PHAVU, V7CFX1_PHAVU, V7CG47_PHAVU, V7CHL0_PHAVU, V7CNX9_PHAVU, V7CRE3_PHAVU, V7CWX9_PHAVU, V7CY51_PHAVU -> Mostly uncharacterized, incl. Reticulon, and Lanthionine synthetase C-like
V7AJ29_PHAVU, V7AK87_PHAVU, V7AU23_PHAVU, V7B233_PHAVU, V7BFH0_PHAVU, V7BKW2_PHAVU, V7BLR1_PHAVU, V7BQP7_PHAVU, V7BX53_PHAVU, V7BYV6_PHAVU, V7C3I5_PHAVU, V7C554_PHAVU, V7CWX9_PHAVU, V7CY51_PHAVU -> Mixed, incl. The RING-variant domain is a C4HC3 zinc-finger like motif found in a number of cellular and viral proteins. Some of these proteins have been shown both in vivo and in vitro to have ubiquitin E3 ligase activity., and RSF complex
V7AJ29_PHAVU, V7B233_PHAVU, V7BQP7_PHAVU, V7BYV6_PHAVU, V7C3I5_PHAVU, V7CY51_PHAVU -> Mixed, incl. 3-5 exonuclease, and Reticulon
V7AK87_PHAVU, V7AU23_PHAVU, V7BKW2_PHAVU, V7BLR1_PHAVU, V7C554_PHAVU -> RSF complex, and The RING-variant domain is a C4HC3 zinc-finger like motif found in a number of cellular and viral proteins. Some of these proteins have been shown both in vivo and in vitro to have ubiquitin E3 ligase activity.
V7AD56_PHAVU, V7AGN2_PHAVU, V7ARD8_PHAVU, V7B9R6_PHAVU, V7BAP3_PHAVU, V7BH36_PHAVU, V7BHM2_PHAVU, V7BUA9_PHAVU, V7C9E8_PHAVU, V7CAW6_PHAVU, V7CEI8_PHAVU, V7CFX1_PHAVU, V7CG47_PHAVU, V7CHL0_PHAVU, V7CNX9_PHAVU -> Mixed, incl. Lanthionine synthetase C-like, and Rer1 family
V7AD56_PHAVU, V7AGN2_PHAVU, V7BHM2_PHAVU, V7BUA9_PHAVU, V7CG47_PHAVU -> Lanthionine synthetase C-like, and Pyroglutamyl peptidase
V7ARD8_PHAVU, V7B9R6_PHAVU, V7BAP3_PHAVU, V7BH36_PHAVU, V7C9E8_PHAVU, V7CEI8_PHAVU, V7CFX1_PHAVU -> Mixed, incl. Rdx family, and Peroxiredoxin-like 2A/B/C
T2DNB6_PHAVU, V7AIJ2_PHAVU, V7AJ70_PHAVU, V7AUF1_PHAVU, V7AWT7_PHAVU, V7AY00_PHAVU, V7AY24_PHAVU, V7AYG5_PHAVU, V7AYL3_PHAVU, V7AZ44_PHAVU, V7AZ66_PHAVU, V7AZ71_PHAVU, V7B0P8_PHAVU, V7B135_PHAVU, V7B1G2_PHAVU, V7B1U5_PHAVU, V7B2T4_PHAVU, V7B5W9_PHAVU, V7B9F1_PHAVU, V7BCU4_PHAVU, V7BD76_PHAVU, V7BD87_PHAVU, V7BHL4_PHAVU, V7BJG6_PHAVU, V7BPQ2_PHAVU, V7BWE9_PHAVU, V7C0S2_PHAVU, V7C1A8_PHAVU, V7C3D5_PHAVU, V7C3J3_PHAVU, V7C3M8_PHAVU, V7C4D8_PHAVU, V7C4Q2_PHAVU, V7C4Q7_PHAVU, V7C5T8_PHAVU, V7C6R4_PHAVU, V7C7E9_PHAVU, V7C8Q2_PHAVU, V7C981_PHAVU, V7CCZ6_PHAVU, V7CDQ2_PHAVU, V7CED3_PHAVU, V7CH22_PHAVU, V7CK01_PHAVU, V7CLF0_PHAVU, V7CMN0_PHAVU, V7CQG7_PHAVU, V7CRU0_PHAVU, V7CUM0_PHAVU, V7CUM9_PHAVU, V7CXE4_PHAVU, V7CY79_PHAVU, V7CYW9_PHAVU, V7D092_PHAVU -> Mixed, incl. Amino acid/polyamine transporter I, and MFS/sugar transport protein
V7AIJ2_PHAVU, V7AWT7_PHAVU, V7AY00_PHAVU, V7AYL3_PHAVU, V7AZ66_PHAVU, V7AZ71_PHAVU, V7B0P8_PHAVU, V7B135_PHAVU, V7B9F1_PHAVU, V7BD76_PHAVU, V7BD87_PHAVU, V7BHL4_PHAVU, V7BJG6_PHAVU, V7BPQ2_PHAVU, V7BWE9_PHAVU, V7C0S2_PHAVU, V7C4D8_PHAVU, V7C7E9_PHAVU, V7C8Q2_PHAVU, V7CDQ2_PHAVU, V7CED3_PHAVU, V7CH22_PHAVU, V7CK01_PHAVU, V7CLF0_PHAVU, V7CMN0_PHAVU, V7CQG7_PHAVU, V7CUM0_PHAVU, V7CXE4_PHAVU, V7CY79_PHAVU -> Amino acid permease, and Heparan-alpha-glucosaminide N-acetyltransferase, catalytic domain
V7AIJ2_PHAVU, V7AY00_PHAVU, V7AZ66_PHAVU, V7AZ71_PHAVU, V7B135_PHAVU, V7B9F1_PHAVU, V7BD76_PHAVU, V7BD87_PHAVU, V7C0S2_PHAVU, V7C4D8_PHAVU, V7C7E9_PHAVU, V7C8Q2_PHAVU, V7CDQ2_PHAVU, V7CED3_PHAVU, V7CH22_PHAVU, V7CK01_PHAVU, V7CLF0_PHAVU, V7CMN0_PHAVU, V7CQG7_PHAVU, V7CUM0_PHAVU, V7CY79_PHAVU -> Amino acid permease, and Amino acid permease
V7AIJ2_PHAVU, V7AZ66_PHAVU, V7AZ71_PHAVU, V7BD87_PHAVU, V7C0S2_PHAVU, V7C4D8_PHAVU, V7C7E9_PHAVU, V7C8Q2_PHAVU, V7CDQ2_PHAVU, V7CED3_PHAVU, V7CH22_PHAVU, V7CK01_PHAVU, V7CLF0_PHAVU, V7CMN0_PHAVU, V7CUM0_PHAVU, V7CY79_PHAVU -> Amino acid permease
V7AIJ2_PHAVU, V7AZ66_PHAVU, V7AZ71_PHAVU, V7BD87_PHAVU, V7CDQ2_PHAVU, V7CH22_PHAVU, V7CK01_PHAVU, V7CMN0_PHAVU, V7CUM0_PHAVU, V7CY79_PHAVU -> Amino acid/polyamine transporter I
V7BD87_PHAVU, V7CDQ2_PHAVU, V7CH22_PHAVU, V7CK01_PHAVU, V7CUM0_PHAVU -> Polyamine transporter RMV1-like, and Cationic amino acid transporter, C-terminal
V7B0A5_PHAVU, V7B7W2_PHAVU, V7BCS6_PHAVU, V7BWH1_PHAVU, V7C2F3_PHAVU, V7CT55_PHAVU -> Mixed, incl. Hsp70-interacting protein, N-terminal, and LRAT domain
V7AWT7_PHAVU, V7AYL3_PHAVU, V7B0P8_PHAVU, V7BHL4_PHAVU, V7BWE9_PHAVU -> Heparan-alpha-glucosaminide N-acetyltransferase, catalytic domain, and Alpha-N-acetylglucosaminidase
T2DNB6_PHAVU, V7AJ70_PHAVU, V7AUF1_PHAVU, V7AY24_PHAVU, V7AYG5_PHAVU, V7AZ44_PHAVU, V7B1G2_PHAVU, V7B1U5_PHAVU, V7B2T4_PHAVU, V7B5W9_PHAVU, V7BCU4_PHAVU, V7C1A8_PHAVU, V7C3D5_PHAVU, V7C3J3_PHAVU, V7C3M8_PHAVU, V7C4Q2_PHAVU, V7C4Q7_PHAVU, V7C5T8_PHAVU, V7C6R4_PHAVU, V7C981_PHAVU, V7CCZ6_PHAVU, V7CRU0_PHAVU, V7CUM9_PHAVU, V7CYW9_PHAVU, V7D092_PHAVU -> MFS/sugar transport protein, and Sugar transport
V7AYG5_PHAVU, V7B1G2_PHAVU, V7B2T4_PHAVU, V7C1A8_PHAVU, V7C3D5_PHAVU, V7C3J3_PHAVU, V7C3M8_PHAVU, V7C4Q2_PHAVU, V7C4Q7_PHAVU, V7C5T8_PHAVU, V7C981_PHAVU, V7CRU0_PHAVU, V7D092_PHAVU -> Mixed, incl. Sucrose:cation symporter activity, and Oil body-associated protein-like
V7B1G2_PHAVU, V7C3D5_PHAVU, V7C3J3_PHAVU, V7C4Q2_PHAVU, V7CRU0_PHAVU -> Sucrose:cation symporter activity, and Sugar transport
V7AYG5_PHAVU, V7B2T4_PHAVU, V7C5T8_PHAVU, V7C981_PHAVU, V7D092_PHAVU -> Mixed, incl. Oil body-associated protein-like, and HMG-box domain
T2DNB6_PHAVU, V7AJ70_PHAVU, V7AUF1_PHAVU, V7AY24_PHAVU, V7AZ44_PHAVU, V7B5W9_PHAVU, V7BCU4_PHAVU, V7C6R4_PHAVU, V7CCZ6_PHAVU, V7CUM9_PHAVU, V7CYW9_PHAVU -> MFS/sugar transport protein, and Sugar transport
V7AJ70_PHAVU, V7AZ44_PHAVU, V7B5W9_PHAVU, V7BCU4_PHAVU, V7C6R4_PHAVU -> Fructose transmembrane transport, and MFS/sugar transport protein
T2DNB6_PHAVU, V7AY24_PHAVU, V7CCZ6_PHAVU, V7CUM9_PHAVU, V7CYW9_PHAVU -> Ninja family, and Sugar transport
AAP1, V7APH1_PHAVU, V7AX15_PHAVU, V7AXX4_PHAVU, V7B222_PHAVU, V7B2K8_PHAVU, V7B4K7_PHAVU, V7B7K2_PHAVU, V7B828_PHAVU, V7B930_PHAVU, V7BA49_PHAVU, V7BB86_PHAVU, V7BBA8_PHAVU, V7BBP0_PHAVU, V7BDL9_PHAVU, V7BTX2_PHAVU, V7BVR4_PHAVU, V7BWT6_PHAVU, V7BYU6_PHAVU, V7BZL3_PHAVU, V7BZM3_PHAVU, V7C2H2_PHAVU, V7C2H7_PHAVU, V7C2U1_PHAVU, V7C396_PHAVU, V7C3U0_PHAVU, V7C3V7_PHAVU, V7C639_PHAVU, V7C7F7_PHAVU, V7C8P7_PHAVU, V7C930_PHAVU, V7C9L8_PHAVU, V7CAB6_PHAVU, V7CBB5_PHAVU, V7CF04_PHAVU, V7CFF3_PHAVU, V7CGY8_PHAVU, V7CH69_PHAVU, V7CIX1_PHAVU, V7CL50_PHAVU, V7CQG3_PHAVU, V7CQT1_PHAVU, V7CT83_PHAVU, V7CU94_PHAVU, V7CVX5_PHAVU, V7CXA4_PHAVU, V7CY14_PHAVU, V7CZN8_PHAVU, V7D1N6_PHAVU -> Mixed, incl. Protein of unknown function DUF599, and L-amino acid transport
AAP1, V7APH1_PHAVU, V7AX15_PHAVU, V7B2K8_PHAVU, V7B4K7_PHAVU, V7B7K2_PHAVU, V7B828_PHAVU, V7B930_PHAVU, V7BA49_PHAVU, V7BB86_PHAVU, V7BBA8_PHAVU, V7BDL9_PHAVU, V7BTX2_PHAVU, V7BVR4_PHAVU, V7BYU6_PHAVU, V7BZL3_PHAVU, V7BZM3_PHAVU, V7C2H2_PHAVU, V7C2H7_PHAVU, V7C2U1_PHAVU, V7C396_PHAVU, V7C3U0_PHAVU, V7C639_PHAVU, V7C930_PHAVU, V7CF04_PHAVU, V7CFF3_PHAVU, V7CH69_PHAVU, V7CIX1_PHAVU, V7CL50_PHAVU, V7CQG3_PHAVU, V7CQT1_PHAVU, V7CT83_PHAVU, V7CU94_PHAVU, V7CVX5_PHAVU, V7CXA4_PHAVU, V7CY14_PHAVU, V7CZN8_PHAVU, V7D1N6_PHAVU -> Mixed, incl. Protein of unknown function DUF599, and L-amino acid transport
AAP1, V7APH1_PHAVU, V7B4K7_PHAVU, V7B7K2_PHAVU, V7B828_PHAVU, V7B930_PHAVU, V7BB86_PHAVU, V7BBA8_PHAVU, V7BVR4_PHAVU, V7BYU6_PHAVU, V7BZL3_PHAVU, V7BZM3_PHAVU, V7C2H2_PHAVU, V7C2H7_PHAVU, V7C396_PHAVU, V7C3U0_PHAVU, V7C639_PHAVU, V7C930_PHAVU, V7CF04_PHAVU, V7CFF3_PHAVU, V7CH69_PHAVU, V7CL50_PHAVU, V7CQG3_PHAVU, V7CXA4_PHAVU, V7CY14_PHAVU, V7CZN8_PHAVU, V7D1N6_PHAVU -> Mixed, incl. PQ-loop repeat, and Proton-coupled neutral amino acid transporters
AAP1, V7APH1_PHAVU, V7B4K7_PHAVU, V7B7K2_PHAVU, V7B930_PHAVU, V7BBA8_PHAVU, V7BVR4_PHAVU, V7BZL3_PHAVU, V7BZM3_PHAVU, V7C2H2_PHAVU, V7C2H7_PHAVU, V7C396_PHAVU, V7C3U0_PHAVU, V7C639_PHAVU, V7C930_PHAVU, V7CFF3_PHAVU, V7CXA4_PHAVU, V7CZN8_PHAVU, V7D1N6_PHAVU -> Mixed, incl. PQ-loop repeat, and long-chain-fatty-acyl-CoA reductase activity
V7B4K7_PHAVU, V7B7K2_PHAVU, V7BBA8_PHAVU, V7BZL3_PHAVU, V7BZM3_PHAVU, V7C2H2_PHAVU, V7C3U0_PHAVU, V7C639_PHAVU, V7C930_PHAVU, V7CFF3_PHAVU -> Mixed, incl. L-cystine transport, and long-chain-fatty-acyl-CoA reductase activity
V7B7K2_PHAVU, V7BBA8_PHAVU, V7BZM3_PHAVU, V7C639_PHAVU, V7C930_PHAVU -> Mixed, incl. L-cystine transport, and Dimeric alpha-beta barrel
